Pathway: Valine, leucine and isoleucine biosynthesis - Chloroherpeton thalassium
KEGG pathway cts00290
Organism: Chloroherpeton thalassium (Prokaryotes > Bacteria > Chlorobiota > Chloroherpeton)
Derived from the reference map by orthology, which does not show that the pathway is active here.
Class: Metabolism > Amino acid metabolism

Valine/isoleucine biosynthesis, pyruvate => valine / 2-oxobutanoate => isoleucine (module M00019, complete in this genome)
1) Pyruvate => (S)-2-Acetolactate. (S)-2-Acetolactate + CO2 <=> 2 Pyruvate (R00226, EC 2.2.1.6). Catalysed by acetolactate synthase I/II/III large subunit: Ctha_1631; acetolactate synthase I/III small subunit: Ctha_1630.
2) (S)-2-Acetolactate <=> 3-Hydroxy-3-methyl-2-oxobutanoic acid (R05071, EC 1.1.1.86). Catalysed by ketol-acid reductoisomerase: Ctha_1629.
3) 3-Hydroxy-3-methyl-2-oxobutanoic acid <=> (R)-2,3-Dihydroxy-3-methylbutanoate. (R)-2,3-Dihydroxy-3-methylbutanoate + NADP+ <=> 3-Hydroxy-3-methyl-2-oxobutanoic acid + NADPH + H+ (R04440, EC 1.1.1.86). Catalysed by ketol-acid reductoisomerase: Ctha_1629.
- Alternative to steps 2-3: (S)-2-Acetolactate => (R)-2,3-Dihydroxy-3-methylbutanoate. (R)-2,3-Dihydroxy-3-methylbutanoate + NADP+ <=> (S)-2-Acetolactate + NADPH + H+ (R04439, EC 1.1.1.86). Catalysed by ketol-acid reductoisomerase: Ctha_1629.
4) (R)-2,3-Dihydroxy-3-methylbutanoate => 3-Methyl-2-oxobutanoic acid. (R)-2,3-Dihydroxy-3-methylbutanoate <=> 3-Methyl-2-oxobutanoic acid + H2O (R04441, EC 4.2.1.9). Catalysed by dihydroxy-acid dehydratase: Ctha_1632.
5) 3-Methyl-2-oxobutanoic acid => L-Valine. L-Valine + 2-Oxoglutarate <=> 3-Methyl-2-oxobutanoic acid + L-Glutamate (R01214, EC 2.6.1.42). Catalysed by branched-chain amino acid aminotransferase: Ctha_0332.
6) New starting compound: 2-Oxobutanoate => (S)-2-Aceto-2-hydroxybutanoate. Pyruvate + 2-Oxobutanoate <=> (S)-2-Aceto-2-hydroxybutanoate + CO2 (R08648, EC 2.2.1.6). Catalysed by acetolactate synthase I/II/III large subunit: Ctha_1631; acetolactate synthase I/III small subunit: Ctha_1630.
7) (S)-2-Aceto-2-hydroxybutanoate <=> (R)-3-Hydroxy-3-methyl-2-oxopentanoate (R05069, EC 1.1.1.86). Catalysed by ketol-acid reductoisomerase: Ctha_1629.
8) (R)-3-Hydroxy-3-methyl-2-oxopentanoate <=> (R)-2,3-Dihydroxy-3-methylpentanoate. (R)-2,3-Dihydroxy-3-methylpentanoate + NADP+ <=> (R)-3-Hydroxy-3-methyl-2-oxopentanoate + NADPH + H+ (R05068, EC 1.1.1.86). Catalysed by ketol-acid reductoisomerase: Ctha_1629.
9) (R)-2,3-Dihydroxy-3-methylpentanoate => (S)-3-Methyl-2-oxopentanoic acid. (R)-2,3-Dihydroxy-3-methylpentanoate <=> (S)-3-Methyl-2-oxopentanoic acid + H2O (R05070, EC 4.2.1.9). Catalysed by dihydroxy-acid dehydratase: Ctha_1632.
10) (S)-3-Methyl-2-oxopentanoic acid => L-Isoleucine. L-Isoleucine + 2-Oxoglutarate <=> (S)-3-Methyl-2-oxopentanoic acid + L-Glutamate (R02199, EC 2.6.1.42). Catalysed by branched-chain amino acid aminotransferase: Ctha_0332.

Leucine biosynthesis, 2-oxoisovalerate => 2-oxoisocaproate (module M00432, complete in this genome)
1) 3-Methyl-2-oxobutanoic acid + Acetyl-CoA => alpha-Isopropylmalate. alpha-Isopropylmalate + CoA <=> Acetyl-CoA + 3-Methyl-2-oxobutanoic acid + H2O (R01213, EC 2.3.3.13). Catalysed by 2-isopropylmalate synthase: Ctha_1624, Ctha_1627.
2) alpha-Isopropylmalate <=> (2R,3S)-3-Isopropylmalate. alpha-Isopropylmalate <=> 2-Isopropylmaleate + H2O (R03968, EC 4.2.1.33). Catalysed by 3-isopropylmalate/(R)-2-methylmalate dehydratase large subunit: Ctha_1626; 3-isopropylmalate/(R)-2-methylmalate dehydratase small subunit: Ctha_1625. Then: (2R,3S)-3-Isopropylmalate <=> 2-Isopropylmaleate + H2O (R04001, EC 4.2.1.33). Catalysed by 3-isopropylmalate/(R)-2-methylmalate dehydratase large subunit: Ctha_1626; 3-isopropylmalate/(R)-2-methylmalate dehydratase small subunit: Ctha_1625.
3) (2R,3S)-3-Isopropylmalate => 4-Methyl-2-oxopentanoate. (2R,3S)-3-Isopropylmalate + NAD+ <=> (2S)-2-Isopropyl-3-oxosuccinate + NADH + H+ (R04426, EC 1.1.1.85). Catalysed by 3-isopropylmalate dehydrogenase: Ctha_1628. Then: 4-Methyl-2-oxopentanoate + CO2 <=> (2S)-2-Isopropyl-3-oxosuccinate (R01652). Non-enzymatic.

Isoleucine biosynthesis, pyruvate => 2-oxobutanoate (module M00535, partly present)
1) Pyruvate => (R)-2-Methylmalate. Reaction R07399. No gene is listed for this step.
2) (R)-2-Methylmalate => 2-Methylmaleate. (R)-2-Methylmalate <=> 2-Methylmaleate + H2O (R03896, EC 4.2.1.35). Catalysed by 3-isopropylmalate/(R)-2-methylmalate dehydratase large subunit: Ctha_1626; 3-isopropylmalate/(R)-2-methylmalate dehydratase small subunit: Ctha_1625.
3) 2-Methylmaleate => D-erythro-3-Methylmalate. 2-Methylmaleate + H2O <=> D-erythro-3-Methylmalate (R03898, EC 4.2.1.35). Catalysed by 3-isopropylmalate/(R)-2-methylmalate dehydratase large subunit: Ctha_1626; 3-isopropylmalate/(R)-2-methylmalate dehydratase small subunit: Ctha_1625.
4) D-erythro-3-Methylmalate => 2-Oxobutanoate. 2-Oxobutanoate + CO2 + NADH + H+ <=> D-erythro-3-Methylmalate + NAD+ (R00994, EC 1.1.1.85). Catalysed by 3-isopropylmalate dehydrogenase: Ctha_1628.

Further reactions
- 3-Methyl-2-oxobutanoic acid <=> L-Valine. L-Valine + Pyruvate <=> 3-Methyl-2-oxobutanoic acid + L-Alanine (R01215, EC 2.6.1.66). Catalysed by alanine-synthesizing transaminase: Ctha_0661.
- L-Leucine <=> 4-Methyl-2-oxopentanoate. L-Leucine + 2-Oxoglutarate <=> 4-Methyl-2-oxopentanoate + L-Glutamate (R01090, EC 2.6.1.42). Catalysed by branched-chain amino acid aminotransferase: Ctha_0332.

Compounds on the reference map, across all species
Pyruvate; Acetyl-CoA; 2-Oxobutanoate; L-Leucine; 3-Methyl-2-oxobutanoic acid; L-Valine; L-Threonine; 4-Methyl-2-oxopentanoate; L-Isoleucine; (S)-3-Methyl-2-oxopentanoic acid; 2-Methylmaleate; alpha-Isopropylmalate; (R)-2-Methylmalate; 2-Isopropylmaleate; 3-Hydroxy-3-methyl-2-oxobutanoic acid; (2S)-2-Isopropyl-3-oxosuccinate; (R)-2,3-Dihydroxy-3-methylbutanoate; (2R,3S)-3-Isopropylmalate; (S)-2-Aceto-2-hydroxybutanoate; (R)-2,3-Dihydroxy-3-methylpentanoate; (S)-2-Acetolactate; D-erythro-3-Methylmalate; (R)-3-Hydroxy-3-methyl-2-oxopentanoate

Modules complete in this genome
- Valine/isoleucine biosynthesis, pyruvate => valine / 2-oxobutanoate => isoleucine (M00019)
- Leucine biosynthesis, 2-oxoisovalerate => 2-oxoisocaproate (M00432)

Related pathways
- Glycine, serine and threonine metabolism; Valine, leucine and isoleucine degradation; Pyruvate metabolism
